phaeogem Chordaria linearis: Fe(II) oxidation
Organism: Chordaria linearis
3 reactions and 63 genes.

- 8 H+ [cytosol] + dioxygen [cytosol] + 4 a reduced c-type cytochrome [extracellular] => 4 H+ [extracellular] + 2 H2O [cytosol] + 4 an oxidized c-type cytochrome [extracellular]. cytochrome-c oxidase, encoded by (C_linearis_contig63_13640_1) or (C_linearis_contig150_3426_1) or (C_linearis_contig175_4119_1) or (C_linearis_contig175_4121_1 and C_linearis_contig175_4114_1) or (C_linearis_contig181_4388_1) or (C_linearis_contig48_11190_1) or (C_linearis_contig65_13795_1) or (C_linearis_contig46_11033_1) or (C_linearis_contig175_4119_1 and C_linearis_contig175_4121_1 and C_linearis_contig175_4114_1) or (C_linearis_contig203_5269_1) or (C_linearis_contig181_4389_1) or (C_linearis_contig175_4120_1) or (C_linearis_contig181_4388_1 and C_linearis_contig203_5272_1) or (C_linearis_contig203_5274_1 and C_linearis_contig175_4117_1 and C_linearis_contig181_4389_1) or (C_linearis_contig175_4119_1 and C_linearis_contig175_4121_1 and C_linearis_contig175_4120_1 and C_linearis_contig175_4114_1).
- NADH [cytosol] + a ubiquinone [cytosol] + 5 H+ [cytosol] <=> 4 H+ [extracellular] + NAD+ [cytosol] + a ubiquinol [cytosol]. NADH dehydrogenase (ubiquinone), encoded by (C_linearis_contig86_16200_1) or (C_linearis_contig1_306_1) or (C_linearis_contig23_5891_1) or (C_linearis_contig16_3705_1) or (C_linearis_contig29_7478_1) or (C_linearis_contig1_400_1) or (C_linearis_contig28_7096_1) or (C_linearis_contig10_511_1) or (C_linearis_contig2_4965_1) or (C_linearis_contig120_2018_1) or (C_linearis_contig17_3976_1) or (C_linearis_contig175_4123_1) or (C_linearis_contig22_5599_1) or (C_linearis_contig24_6110_1) or (C_linearis_contig72_14878_1) or (C_linearis_contig74_15020_1) or (C_linearis_contig72_14895_1) or (C_linearis_contig5_11624_1) or (C_linearis_contig92_16879_1) or (C_linearis_contig18_4279_1) or (C_linearis_contig29_7330_1) or (C_linearis_contig13_2425_1) or (C_linearis_contig2_4942_1) or (C_linearis_contig181_4384_1) or (C_linearis_contig175_4111_1 and C_linearis_contig181_4393_1) or (C_linearis_contig77_15254_1) or (C_linearis_contig181_4381_1 and C_linearis_contig175_4113_1) or (C_linearis_contig203_5268_1) or (C_linearis_contig175_4111_1) or (C_linearis_contig181_4385_1) or (C_linearis_contig181_4386_1) or (C_linearis_contig203_5275_1) or (C_linearis_contig117_1707_1) or (C_linearis_contig203_5273_1) or (C_linearis_contig203_5270_1) or (C_linearis_contig19_4455_1) or (C_linearis_contig85_16144_1) or (C_linearis_contig203_5273_1 and C_linearis_contig175_4123_1) or (C_linearis_contig203_5270_1 and C_linearis_contig175_4111_1 and C_linearis_contig181_4393_1).
- 2 an oxidized CycA1 cytochrome [extracellular] + a ubiquinol [cytosol] <=> 2 a reduced CycA1 cytochrome [extracellular] + a ubiquinone [cytosol] + 2 H+ [cytosol]. ubiquinol-cytochrome-c reductase, encoded by (C_linearis_contig37_9361_1) or (C_linearis_contig17_4020_1 and C_linearis_contig17_4019_1) or (C_linearis_contig17_4020_1) or (C_linearis_contig65_13769_1) or (C_linearis_contig38_9552_1) or (C_linearis_contig65_13825_1) or (C_linearis_contig21_5343_1) or (C_linearis_contig181_4387_1) or (C_linearis_contig17_4019_1) or (C_linearis_contig203_5271_1) or (C_linearis_contig76_15183_1).